Organism: Cucumis sativus L.
Source: MapMan bin assignment (PLAZA 5.0)

Genes assigned to this bin (1):
- CsaV3_5G023620

MapMan bin: RNA processing > organelle machinery > RNA modification > tRNA modification > GTPase (TrmE)
Identifier: 16.11.3.1.2
Parent bin: RNA processing > organelle machinery > RNA modification > tRNA modification
